Organism: Quercus lobata
Source: MapMan bin assignment (PLAZA 5.0)

Nucleoporin (4):
- QL01p007909
- QL01p007891
- LOC115976917 (nuclear pore complex protein NUP214-like)
- QL01p007875

Nucleoporin (1):
LOC115967433

MapMan bin: Protein translocation > nucleus > nucleocytoplasmic transport > nuclear pore complex (NPC) > cytoplasmic filaments
Identifier: 23.5.1.1.7
Parent bin: Protein translocation > nucleus > nucleocytoplasmic transport > nuclear pore complex (NPC)
Child terms with annotated genes: Protein translocation > nucleus > nucleocytoplasmic transport > nuclear pore complex (NPC) > cytoplasmic filaments > nucleoporin (NUP214) (4); Protein translocation > nucleus > nucleocytoplasmic transport > nuclear pore complex (NPC) > cytoplasmic filaments > nucleoporin (CG1) (1)
